A KEGG organism pathway
Organism: Cyphomyrmex costatus (Eukaryotes > Animals > Insects > Hymenoptera)
The steps and any description are KEGG's general ones. This genome's genes are matched to them by orthology.
Only part of this genome's gene assignments is listed here.

[Interactions and regulation (reference wiring, genes placed by orthology)]
  Pi3K92E/Pi3K21B indirectly activates Akt.
  Akt indirectly activates Rel.
  Myd88 activates Fadd and the complex of pll + tub.
  The complex of pll + tub activates 108781077 [TRAF6].
  108781077 [TRAF6] activates 108772421 [MAP3K7].
  108772421 [MAP3K7] activates IKKbeta, lic and 108780891 [MAP2K4]/108782872 [MAP2K7] by phosphorylation.
  108780891 [MAP2K4]/108782872 [MAP2K7] phosphorylates bsk.
  bsk phosphorylates Jra.
  lic phosphorylates 108777591 [P38].
  108777591 [P38] activates Jra.
  Myd88 activates 108781077 [TRAF6].
  108773461 [MAP3K7IP1] binds Tab2 and 108772421 [MAP3K7].
  IKKbeta activates Rel.
  108781077 [TRAF6] activates 108772421 [MAP3K7].
  Dsor1 phosphorylates rl.
  rl activates Jra.
  Myd88 activates pll.
  tub binds 108781077 [TRAF6].
  tub activates pll by phosphorylation.

[Genes]
  Pi3K92E (108779246): phosphatidylinositol-4,5-bisphosphate 3-kinase catalytic subunit alpha/beta/delta [K00922; EC 2.7.1.153]
  Fadd (108773888): FAS-associated death domain protein [K02373]
  Rel (108776493): nuclear factor NF-kappa-B p105 subunit [K02580]
  Pi3K21B (108776627): phosphoinositide-3-kinase regulatory subunit alpha/beta/delta [K02649]
  108781077: TNF receptor-associated factor 6 [K03175; EC 2.3.2.27]
  Dsor1 (108773340): dual specificity mitogen-activated protein kinase kinase dSOR1 [K04368; EC 2.7.12.2]
  rl (108781516): mitogen-activated protein kinase 1 [K04371; EC 2.7.11.24]
  108773461: TAK1-binding protein 1 [K04403]
  Tab2 (108777445): TAK1-binding protein 2 [K04404]
  108772421: mitogen-activated protein kinase kinase kinase 7-like [K04427; EC 2.7.11.25]
  108780891: dual specificity mitogen-activated protein kinase kinase 4 isoform X1 [K04430; EC 2.7.12.2]
  108782872: dual specificity mitogen-activated protein kinase kinase 7-like [K04431; EC 2.7.12.2]
  lic (108780913): dual specificity mitogen-activated protein kinase kinase 6 [K04432; EC 2.7.12.2]
  bsk (108782854): stress-activated protein kinase JNK [K04440; EC 2.7.11.24]
  108777591: mitogen-activated protein kinase 14B-like isoform X1 [K04441; EC 2.7.11.24]
  Jra (108773251): transcription factor AP-1 [K04448]
  Akt (108780085): RAC-beta serine/threonine-protein kinase B [K04456; EC 2.7.11.1]
  Myd88 (108774461): myeloid differentiation primary response protein MyD88 [K04729]
  pll (108782019): serine/threonine-protein kinase pelle [K04730; EC 2.7.11.1]
  tub (108783420): protein Tube [K04733; EC 2.7.11.1]
  108782819: toll-interacting protein [K05402]
  IKKepsilon (108775209): serine/threonine-protein kinase TBK1 [K05410; EC 2.7.11.10]
  IKKbeta (108772157): inhibitor of nuclear factor kappa-B kinase subunit beta-like [K07209; EC 2.7.11.10]

This pathway is Toll-like receptor signaling pathway - Cyphomyrmex costatus.
KEGG pathway ccoa04620
Class: Organismal Systems > Immune system
